Flagellar assembly - Dyadobacter fermentans
KEGG pathway dfe02040
Organism: Dyadobacter fermentans (Prokaryotes > Bacteria > Bacteroidota > Dyadobacter)
Derived from the reference map by orthology, which does not show that the pathway is active here.
Class: Cellular Processes > Cell motility

Genes
Dfer_2377: OmpA/MotB domain protein [K02557]
Dfer_1056: RNA polymerase, sigma 70 subunit, RpoD subfamily [K03086]
Dfer_2750: RNA polymerase, sigma 54 subunit, RpoN [K03092]
